Purine nucleoside salvage in Kitasatospora gansuensis

Class: Purine metabolism. Proteins placed by automatic annotation (unreviewed entries).

Member: purine-nucleoside phosphorylase (EC 2.4.2.1). Genes: F4556_006855 (A0A7W7SIZ2)
  a purine D-ribonucleoside + phosphate = a purine nucleobase + alpha-D-ribose 1-phosphate [RHEA:19805]
Member: purine-nucleoside phosphorylase (EC 2.4.2.1). Genes: F4556_004409 (A0A7W7SE93)
  a purine 2'-deoxy-D-ribonucleoside + phosphate = a purine nucleobase + 2-deoxy-alpha-D-ribose 1-phosphate [RHEA:36431]
